A KEGG organism pathway
Organism: Pan troglodytes (chimpanzee) (Eukaryotes > Animals > Mammals > Primates)
Derived from the reference map by orthology, which does not show that the pathway is active here.

## Reaction sequence 1
1) Acyl-CoA + Acetyl-CoA => 3-Oxoacyl-CoA. Acyl-CoA + Acetyl-CoA <=> CoA + 3-Oxoacyl-CoA (R00391, EC 2.3.1.16). Catalysed by acetyl-CoA acyltransferase 2: ACAA2 (455414); acetyl-CoA acyltransferase: HADHB (459080).
2) 3-Oxoacyl-CoA <=> (3S)-3-Hydroxyacyl-CoA. (3S)-3-Hydroxyacyl-CoA + NAD+ <=> 3-Oxoacyl-CoA + NADH + H+ (R01778, EC 1.1.1.211, 1.1.1.35). Catalysed by 3-hydroxyacyl-CoA dehydrogenase: HADH (461424); enoyl-CoA hydratase / long-chain 3-hydroxyacyl-CoA dehydrogenase: HADHA (459079).
3) (3S)-3-Hydroxyacyl-CoA <=> trans-2,3-Dehydroacyl-CoA. (3S)-3-Hydroxyacyl-CoA <=> trans-2,3-Dehydroacyl-CoA + H2O (R02685, EC 4.2.1.17). Catalysed by enoyl-CoA hydratase: ECHS1 (747936); enoyl-CoA hydratase / long-chain 3-hydroxyacyl-CoA dehydrogenase: HADHA.
4) trans-2,3-Dehydroacyl-CoA => Acyl-CoA. Acyl-CoA + NADP+ <=> trans-2,3-Dehydroacyl-CoA + NADPH + H+ (R07162, EC 1.3.1.38). Catalysed by mitochondrial enoyl-[acyl-carrier protein] reductase / trans-2-enoyl-CoA reductase: MECR (456690).
5) From the substrate of step 1: Butanoyl-CoA + Acetyl-CoA => 3-Oxohexanoyl-CoA. Acetyl-CoA + Butanoyl-CoA <=> CoA + 3-Oxohexanoyl-CoA (R01177, EC 2.3.1.16). Catalysed by acetyl-CoA acyltransferase 2: ACAA2; acetyl-CoA acyltransferase: HADHB.
6) 3-Oxohexanoyl-CoA <=> (S)-Hydroxyhexanoyl-CoA. (S)-Hydroxyhexanoyl-CoA + NAD+ <=> 3-Oxohexanoyl-CoA + NADH + H+ (R04748, EC 1.1.1.211, 1.1.1.35). Catalysed by 3-hydroxyacyl-CoA dehydrogenase: HADH; enoyl-CoA hydratase / long-chain 3-hydroxyacyl-CoA dehydrogenase: HADHA.
7) (S)-Hydroxyhexanoyl-CoA <=> trans-Hex-2-enoyl-CoA. (S)-Hydroxyhexanoyl-CoA <=> trans-Hex-2-enoyl-CoA + H2O (R04749, EC 4.2.1.17). Catalysed by enoyl-CoA hydratase: ECHS1; enoyl-CoA hydratase / long-chain 3-hydroxyacyl-CoA dehydrogenase: HADHA.
8) trans-Hex-2-enoyl-CoA => Hexanoyl-CoA. trans-Hex-2-enoyl-CoA + NADPH + H+ <=> Hexanoyl-CoA + NADP+ (R06985, EC 1.3.1.38). Catalysed by mitochondrial enoyl-[acyl-carrier protein] reductase / trans-2-enoyl-CoA reductase: MECR.
9) Hexanoyl-CoA + Acetyl-CoA => 3-Oxooctanoyl-CoA. Hexanoyl-CoA + Acetyl-CoA <=> CoA + 3-Oxooctanoyl-CoA (R04747, EC 2.3.1.16). Catalysed by acetyl-CoA acyltransferase 2: ACAA2; acetyl-CoA acyltransferase: HADHB.
10) 3-Oxooctanoyl-CoA <=> (S)-3-Hydroxyoctanoyl-CoA. (S)-3-Hydroxyoctanoyl-CoA + NAD+ <=> 3-Oxooctanoyl-CoA + NADH + H+ (R04745, EC 1.1.1.211, 1.1.1.35). Catalysed by 3-hydroxyacyl-CoA dehydrogenase: HADH; enoyl-CoA hydratase / long-chain 3-hydroxyacyl-CoA dehydrogenase: HADHA.
11) (S)-3-Hydroxyoctanoyl-CoA <=> trans-Oct-2-enoyl-CoA. (S)-3-Hydroxyoctanoyl-CoA <=> trans-Oct-2-enoyl-CoA + H2O (R04746, EC 4.2.1.17). Catalysed by enoyl-CoA hydratase: ECHS1; enoyl-CoA hydratase / long-chain 3-hydroxyacyl-CoA dehydrogenase: HADHA.
12) trans-Oct-2-enoyl-CoA => Octanoyl-CoA. Octanoyl-CoA + NADP+ <=> trans-Oct-2-enoyl-CoA + NADPH + H+ (R03776, EC 1.3.1.38). Catalysed by mitochondrial enoyl-[acyl-carrier protein] reductase / trans-2-enoyl-CoA reductase: MECR.
13) Octanoyl-CoA + Acetyl-CoA => 3-Oxodecanoyl-CoA. Octanoyl-CoA + Acetyl-CoA <=> CoA + 3-Oxodecanoyl-CoA (R03778, EC 2.3.1.16). Catalysed by acetyl-CoA acyltransferase 2: ACAA2; acetyl-CoA acyltransferase: HADHB.
14) 3-Oxodecanoyl-CoA <=> (S)-Hydroxydecanoyl-CoA. (S)-Hydroxydecanoyl-CoA + NAD+ <=> 3-Oxodecanoyl-CoA + NADH + H+ (R04743, EC 1.1.1.211, 1.1.1.35). Catalysed by 3-hydroxyacyl-CoA dehydrogenase: HADH; enoyl-CoA hydratase / long-chain 3-hydroxyacyl-CoA dehydrogenase: HADHA.
15) (S)-Hydroxydecanoyl-CoA <=> trans-Dec-2-enoyl-CoA. (S)-Hydroxydecanoyl-CoA <=> trans-Dec-2-enoyl-CoA + H2O (R04744, EC 4.2.1.17). Catalysed by enoyl-CoA hydratase: ECHS1; enoyl-CoA hydratase / long-chain 3-hydroxyacyl-CoA dehydrogenase: HADHA.
16) trans-Dec-2-enoyl-CoA => Decanoyl-CoA. Decanoyl-CoA + NADP+ <=> trans-Dec-2-enoyl-CoA + NADPH + H+ (R04753, EC 1.3.1.38). Catalysed by mitochondrial enoyl-[acyl-carrier protein] reductase / trans-2-enoyl-CoA reductase: MECR.
17) Decanoyl-CoA + Acetyl-CoA => 3-Oxododecanoyl-CoA. Decanoyl-CoA + Acetyl-CoA <=> CoA + 3-Oxododecanoyl-CoA (R04742, EC 2.3.1.16). Catalysed by acetyl-CoA acyltransferase 2: ACAA2; acetyl-CoA acyltransferase: HADHB.
18) 3-Oxododecanoyl-CoA <=> (S)-3-Hydroxydodecanoyl-CoA. (S)-3-Hydroxydodecanoyl-CoA + NAD+ <=> 3-Oxododecanoyl-CoA + NADH + H+ (R04741, EC 1.1.1.211, 1.1.1.35). Catalysed by 3-hydroxyacyl-CoA dehydrogenase: HADH; enoyl-CoA hydratase / long-chain 3-hydroxyacyl-CoA dehydrogenase: HADHA.
19) (S)-3-Hydroxydodecanoyl-CoA <=> 2-trans-Dodecenoyl-CoA. (S)-3-Hydroxydodecanoyl-CoA <=> 2-trans-Dodecenoyl-CoA + H2O (R04170, EC 4.2.1.17). Catalysed by enoyl-CoA hydratase: ECHS1; enoyl-CoA hydratase / long-chain 3-hydroxyacyl-CoA dehydrogenase: HADHA.
20) 2-trans-Dodecenoyl-CoA => Lauroyl-CoA. Lauroyl-CoA + NADP+ <=> 2-trans-Dodecenoyl-CoA + NADPH + H+ (R03856, EC 1.3.1.38). Catalysed by mitochondrial enoyl-[acyl-carrier protein] reductase / trans-2-enoyl-CoA reductase: MECR.
21) Lauroyl-CoA + Acetyl-CoA => 3-Oxotetradecanoyl-CoA. Lauroyl-CoA + Acetyl-CoA <=> CoA + 3-Oxotetradecanoyl-CoA (R03858, EC 2.3.1.16). Catalysed by acetyl-CoA acyltransferase 2: ACAA2; acetyl-CoA acyltransferase: HADHB.
22) 3-Oxotetradecanoyl-CoA <=> (S)-3-Hydroxytetradecanoyl-CoA. (S)-3-Hydroxytetradecanoyl-CoA + NAD+ <=> 3-Oxotetradecanoyl-CoA + NADH (R04739, EC 1.1.1.211, 1.1.1.35). Catalysed by 3-hydroxyacyl-CoA dehydrogenase: HADH; enoyl-CoA hydratase / long-chain 3-hydroxyacyl-CoA dehydrogenase: HADHA.
23) (S)-3-Hydroxytetradecanoyl-CoA <=> trans-Tetradec-2-enoyl-CoA. (S)-3-Hydroxytetradecanoyl-CoA <=> trans-Tetradec-2-enoyl-CoA + H2O (R04740, EC 4.2.1.17). Catalysed by enoyl-CoA hydratase: ECHS1; enoyl-CoA hydratase / long-chain 3-hydroxyacyl-CoA dehydrogenase: HADHA.
24) trans-Tetradec-2-enoyl-CoA => Tetradecanoyl-CoA. Tetradecanoyl-CoA + NADP+ <=> trans-Tetradec-2-enoyl-CoA + NADPH + H+ (R03989, EC 1.3.1.38). Catalysed by mitochondrial enoyl-[acyl-carrier protein] reductase / trans-2-enoyl-CoA reductase: MECR.
25) Tetradecanoyl-CoA + Acetyl-CoA => 3-Oxopalmitoyl-CoA. Tetradecanoyl-CoA + Acetyl-CoA <=> CoA + 3-Oxopalmitoyl-CoA (R03991, EC 2.3.1.16). Catalysed by acetyl-CoA acyltransferase 2: ACAA2; acetyl-CoA acyltransferase: HADHB.
26) 3-Oxopalmitoyl-CoA <=> (S)-3-Hydroxyhexadecanoyl-CoA. (S)-3-Hydroxyhexadecanoyl-CoA + NAD+ <=> 3-Oxopalmitoyl-CoA + NADH + H+ (R04737, EC 1.1.1.211, 1.1.1.35). Catalysed by 3-hydroxyacyl-CoA dehydrogenase: HADH; enoyl-CoA hydratase / long-chain 3-hydroxyacyl-CoA dehydrogenase: HADHA.
27) (S)-3-Hydroxyhexadecanoyl-CoA <=> trans-Hexadec-2-enoyl-CoA. (S)-3-Hydroxyhexadecanoyl-CoA <=> trans-Hexadec-2-enoyl-CoA + H2O (R04738, EC 4.2.1.17). Catalysed by enoyl-CoA hydratase: ECHS1; enoyl-CoA hydratase / long-chain 3-hydroxyacyl-CoA dehydrogenase: HADHA.
28) trans-Hexadec-2-enoyl-CoA => Palmitoyl-CoA. Palmitoyl-CoA + NADP+ <=> trans-Hexadec-2-enoyl-CoA + NADPH + H+ (R01278, EC 1.3.1.38). Catalysed by mitochondrial enoyl-[acyl-carrier protein] reductase / trans-2-enoyl-CoA reductase: MECR.

## Further reactions
Palmitoyl-CoA => Hexadecanoic acid. Palmitoyl-CoA + H2O <=> CoA + Hexadecanoic acid (R01274, EC 3.1.2.2, 3.1.2.22). Catalysed by acyl-coenzyme A thioesterase 1/2/4: ACOT2 (453017), ACOT4 (453018); palmitoyl-protein thioesterase: PPT1 (456789), PPT2 (462580); acyl-coenzyme A thioesterase 7: 100609278, ACOT7 (745616).
Malonyl-CoA + Very-long-chain acyl-CoA => Very-long-chain 3-oxoacyl-CoA. Very-long-chain acyl-CoA + Malonyl-CoA <=> Very-long-chain 3-oxoacyl-CoA + CO2 + CoA (R10825, EC 2.3.1.199). Catalysed by elongation of very long chain fatty acids protein 6: ELOVL6 (461436); elongation of very long chain fatty acids protein 2: ELOVL2 (750765); elongation of very long chain fatty acids protein 5: ELOVL5 (472038); elongation of very long chain fatty acids protein 1: ELOVL1 (456820); elongation of very long chain fatty acids protein 3: ELOVL3 (745450); elongation of very long chain fatty acids protein 4: ELOVL4 (462842); elongation of very long chain fatty acids protein 7: ELOVL7 (736134).
Very-long-chain 3-oxoacyl-CoA => Very-long-chain (3R)-3-hydroxyacyl-CoA. Very-long-chain (3R)-3-hydroxyacyl-CoA + NADP+ <=> Very-long-chain 3-oxoacyl-CoA + NADPH + H+ (R10826, EC 1.1.1.330). Catalysed by 17beta-estradiol 17-dehydrogenase / very-long-chain 3-oxoacyl-CoA reductase: HSD17B12 (741010).
Very-long-chain (3R)-3-hydroxyacyl-CoA => Very-long-chain trans-2,3-dehydroacyl-CoA. Very-long-chain (3R)-3-hydroxyacyl-CoA <=> Very-long-chain trans-2,3-dehydroacyl-CoA + H2O (R10827, EC 4.2.1.134). Catalysed by very-long-chain (3R)-3-hydroxyacyl-CoA dehydratase: HACD1 (450331), HACD4 (744160), HACD2 (746499), HACD3 (747950).
Very-long-chain trans-2,3-dehydroacyl-CoA => Long-chain acyl-CoA. Very-long-chain acyl-CoA + NADP+ <=> Very-long-chain trans-2,3-dehydroacyl-CoA + NADPH + H+ (R10828, EC 1.3.1.93). Catalysed by very-long-chain enoyl-CoA reductase: TECR (455786).
Long-chain acyl-CoA => Long-chain fatty acid. Long-chain acyl-CoA + H2O <=> Long-chain fatty acid + CoA (R09450, EC 3.1.2.2). Catalysed by acyl-coenzyme A thioesterase 1/2/4: ACOT2, ACOT4; acyl-coenzyme A thioesterase THEM4: 129137225, THEM4 (457305); acyl-coenzyme A thioesterase 7: 100609278, ACOT7; acyl-coenzyme A thioesterase THEM5: THEM5 (457304); acyl-coenzyme A thioesterase MBLAC2: MBLAC2 (738321).

## Compounds on the reference map, across all species
Acetyl-CoA; Acyl-CoA; Malonyl-CoA; Butanoyl-CoA; Palmitoyl-CoA; Fatty acid; Hexadecanoic acid; 3-Oxoacyl-CoA; 2,3-Dehydroacyl-CoA; Long-chain fatty acid; (3S)-3-Hydroxyacyl-CoA; trans-2,3-Dehydroacyl-CoA; Lauroyl-CoA; Octanoyl-CoA; Tetradecanoyl-CoA; Long-chain acyl-CoA; 2-trans-Dodecenoyl-CoA; (S)-3-Hydroxyhexadecanoyl-CoA; 3-Oxopalmitoyl-CoA; (S)-3-Hydroxytetradecanoyl-CoA; 3-Oxotetradecanoyl-CoA; (S)-3-Hydroxydodecanoyl-CoA; 3-Oxododecanoyl-CoA; (S)-Hydroxydecanoyl-CoA; 3-Oxodecanoyl-CoA; (S)-3-Hydroxyoctanoyl-CoA; 3-Oxooctanoyl-CoA; (S)-Hydroxyhexanoyl-CoA; 3-Oxohexanoyl-CoA; Hexanoyl-CoA; trans-Hex-2-enoyl-CoA; trans-Hexadec-2-enoyl-CoA; trans-Tetradec-2-enoyl-CoA; Decanoyl-CoA; trans-Dec-2-enoyl-CoA; trans-Oct-2-enoyl-CoA; Very-long-chain acyl-CoA; Very-long-chain 3-oxoacyl-CoA; Very-long-chain (3R)-3-hydroxyacyl-CoA; Very-long-chain trans-2,3-dehydroacyl-CoA

Name of this pathway: Fatty acid elongation - Pan troglodytes (chimpanzee)
KEGG pathway ptr00062
Class: Metabolism > Lipid metabolism

## Modules complete in this genome
Fatty acid elongation in endoplasmic reticulum (M00415)
Fatty acid elongation in mitochondria (M00085)

## Related pathways
Fatty acid degradation

## References
Seubert W et al. On the mechanism of malonyl-CoA-independent fatty acid synthesis. I. The mechanism of elongation of long-chain fatty acids by acetyl-CoA. Biochim Biophys Acta 164:498-517 (1968) PMID:4387390
El-Fakhri M and Middleton B. The existence of an inner-membrane-bound, long acyl-chain-specific 3-hydroxyacyl-CoA dehydrogenase in mammalian mitochondria. Biochim Biophys Acta 713:270-9 (1982) PMID:7150615
Cassagne C et al. Biosynthesis of very long chain fatty acids in higher plants. Prog Lipid Res 33:55-69 (1994) PMID:8190743
Jakobsson A et al. Fatty acid elongases in mammals: their regulation and roles in metabolism. Prog Lipid Res 45:237-49 (2006) doi:10.1016/j.plipres.2006.01.004
Blacklock BJ and Jaworski JG. Substrate specificity of Arabidopsis 3-ketoacyl-CoA synthases. Biochem Biophys Res Commun 346:583-90 (2006) doi:10.1016/j.bbrc.2006.05.162
Shepherd T and Wynne Griffiths D. The effects of stress on plant cuticular waxes. New Phytol 171:469-99 (2006) doi:10.1111/j.1469-8137.2006.01826.x
Riezman H. The long and short of fatty acid synthesis. Cell 130:587-8 (2007) doi:10.1016/j.cell.2007.08.008
Raffaele S et al. Very long chain fatty acid and lipid signaling in the response of plants to pathogens. Plant Signal Behav 4:94-9 (2009) doi:10.4161/psb.4.2.7580
